L-asparagine biosynthesis in Terrapene triunguis

Class: Amino-acid biosynthesis. Proteins placed by automatic annotation (unreviewed entries).

Sub-pathway: L-asparagine from L-aspartate (L-Gln route)
Step 1 of 1: asparagine synthase (glutamine-hydrolyzing) (EC 6.3.5.4). Genes: ASNS (A0A674IIY8)
  L-aspartate + L-glutamine + ATP + H2O = L-asparagine + L-glutamate + AMP + diphosphate + H(+) [RHEA:12228]
